A KEGG organism pathway
Organism: Citrobacter freundii CFNIH1 (Prokaryotes > Bacteria > Enterobacteria > Citrobacter)
Projected from a reference pathway through KEGG orthologs, so not all of it need apply to this organism.

Genes:
- CFNIH1_19845: long-chain fatty acid--CoA ligase [K01897; EC 6.2.1.3]
- nudC (CFNIH1_07585): NADH pyrophosphatase [K03426; EC 3.6.1.22]
- CFNIH1_05055: FAD-linked oxidase [K00803; EC 2.5.1.26]
- CFNIH1_15815: isocitrate dehydrogenase [K00031; EC 1.1.1.42]
- katE (CFNIH1_16560): hydroperoxidase [K03781; EC 1.11.1.6]
- CFNIH1_17215: superoxide dismutase [K04565; EC 1.15.1.1]
- CFNIH1_07125: superoxide dismutase [K04564; EC 1.15.1.1]
- CFNIH1_17170: superoxide dismutase [K04564; EC 1.15.1.1]

Name of this pathway: Peroxisome - Citrobacter freundii CFNIH1
KEGG pathway cfd04146
Class: Cellular Processes > Transport and catabolism

Peroxisomes are essential organelles that play a key role in redox signalling and lipid homeostasis. They contribute to many crucial metabolic processes such as fatty acid oxidation, biosynthesis of ether lipids and free radical detoxification. The biogenesis of peroxisomes starts with the early peroxins PEX3, PEX16 and PEX19 and proceeds via several steps. The import of membrane proteins into peroxisomes needs PEX19 for recognition, targeting and insertion via docking at PEX3. Matrix proteins in the cytosol are recognized by peroxisomal targeting signals (PTS) and transported to the docking complex at the peroxisomal membrane. Peroxisomes' deficiencies lead to severe and often fatal inherited peroxisomal disorders (PD). PDs are usually classified in two groups. The first group is disorders of peroxisome biogenesis which include Zellweger syndrome, and the second group is single peroxisomal enzyme deficiencies.
